Organism: Chromochloris zofingiensis
Source: CzofingiensisCyc enzyme list, placed on PMN pathways by enzyme name (computationally predicted pathway/genome database)

Steps:
1. β-carotene + dioxygen + 2 reduced ferredoxin [iron-sulfur] cluster + 2 H+ => β-cryptoxanthin + H2O + 2 oxidized ferredoxin [iron-sulfur] cluster (EC 1.14.99.-)
   enzyme: Beta-carotene 3-hydroxylase, encoded by Cz12g16080
2. β-cryptoxanthin + dioxygen + 2 reduced ferredoxin [iron-sulfur] cluster + 2 H+ => zeaxanthin + H2O + 2 oxidized ferredoxin [iron-sulfur] cluster (EC 1.14.99.-)
   no enzyme is linked to this step in the database

Genes (1): Cz12g16080

The pathway described above is: zeaxanthin biosynthesis

Identifier: PWY-5944
Pathway class: C40 Carotenoid Biosynthesis
Part of: superpathway of carotenoid biosynthesis in plants
Linked pathways: β-carotene -> β-carotene biosynthesis
Evidence in the reference record: computational

Summary (from the reference record of this pathway):
General information: Carotenoids with cyclic ends are integral constituents of plants, algae and cyanobacteria photosynthetic reaction centers. Animals, including humans, cannot synthesize carotenoids, although they are an essential source of retinoids and vitamin A. These isoprenoids pigments are lipid-soluble and are involved in a variety of functions including: protection against photooxidative stress through energy-dissipation of excess light absorbed by the antenna pigments; light-harvest for photosynthesis; the prominent lutein, as well as zeaxanthin, are involved in the reduction of cataract and macular degeneration; others are exploited as coloring agents in flowers and fruits to attract pollinators (and in industry as food colorant) and agents of seed dispersal; finally they are precursors for the plant growth hormone abscisic acid and vitamin A (for a succinct review of the applications of carotenoids, see [PMID 15012246]). Carotenoids are C40 isoprenoids which consist of eight isoprene units and can be divided in two major groups: carotene and xanthophylls. Carotenes are linear or cyclized hydrocarbons such as lycopene, α-carotene and β-carotene. Xanthophylls are oxygenated derivatives (epoxy, keto or hydroxyl groups) of carotenes; for example: lutein, zeaxanthin. The carotenoid composition varies from species to species; the concentration and composition of xanthophylls are affected by light intensity and the accumulation of specific carotenoids in fruit and flower chromoplasts is a highly, developmentally regulated process [PMID 12232210, 8485401]. Important carotenoids variations are observed during fruit ripening (for review, see [PMID 10205893]). Higher plant chloroplasts typically accumulate lutein, β-carotene, violaxanthin and neoxanthin in the thylakoid membrane-bound photosystems [PMID 1885603]. β-Carotene is generally found in the reaction center where it plays a critical photoprotective role by quenching triplet chlorophyll and singlet oxygen, and can undergo rapid degradation during photooxidation. Adjacent to the reaction centers, in the core complex proteins, β-carotene and lutein can be found [PMID 1885603, 8444169]. Finally, the surrounding antenna complexes contain xanthophylls (lutein, violaxanthin and neoxanthin) [PMID 1885603, 8444169]. In the chromoplasts of ripening fruits and flower petals, and in the chloroplasts of senescing leaves, the carotenoids are found in membranes or in oil bodies or other structures within the stroma. This pathway: Carotenes are oxygenated in various ways (hydroxylation, epoxydation, de-epoxidation) to form xanthophylls which comprise most of the carotenoid pigments in the thylakoid membranes. Hydroxylations play an important role in the oxygenation of carotenes and are catalyzed by hydroxylases acting specifically onto β or ε rings. It has been postulated that the regulation of ε-cyclase, possibly through control of gene expression, determines xanthophylls composition in leaves and other plant tissues, since its products (δ-carotene) is destined to the α-carotene branch [PMID 10205893]. Zeaxanthin is one of the most common carotenoid alcohols found in nature. It is the pigment that gives corn, saffron, and many other plants their characteristic color. Zeaxanthin breaks down to form picrocrocin and safranal, which are responsible for the taste and aroma of saffron.
